Cell cycle organisation > mitosis and meiosis > sister chromatid separation
Carpinus fangiana, MapMan bin assignment (PLAZA 5.0)

Identifier: 13.3.4
Parent bin: Cell cycle organisation > mitosis and meiosis
Child terms with annotated genes: Cell cycle organisation > mitosis and meiosis > sister chromatid separation > cohesin regulator complex (7); Cell cycle organisation > mitosis and meiosis > sister chromatid separation > cohesin loading (2); Cell cycle organisation > mitosis and meiosis > sister chromatid separation > cohesin establishment (5); Cell cycle organisation > mitosis and meiosis > sister chromatid separation > cohesin dissociation (3); Cell cycle organisation > mitosis and meiosis > sister chromatid separation > spindle assembly checkpoint machinery (10); Cell cycle organisation > mitosis and meiosis > sister chromatid separation > meiosis II spindle orientation (2)

Cell cycle organisation > mitosis and meiosis > sister chromatid separation > cohesin regulator complex (7):
Cfa024809, Cfa025969, Cfa002432, Cfa023768, Cfa006230, Cfa001286, Cfa006055

Cell cycle organisation > mitosis and meiosis > sister chromatid separation > cohesin loading (2):
- Cfa007652
- Cfa011860

Cell cycle organisation > mitosis and meiosis > sister chromatid separation > cohesin establishment (5):
Cfa000411, Cfa013070, Cfa016012, Cfa017313, Cfa022807

Cell cycle organisation > mitosis and meiosis > sister chromatid separation > cohesin dissociation (3):
- Cfa009840
- Cfa010292
- Cfa017189

Cell cycle organisation > mitosis and meiosis > sister chromatid separation > spindle assembly checkpoint machinery (10):
- Cfa001289
- Cfa004445
- Cfa004637
- Cfa008917
- Cfa013914
- Cfa014153
- Cfa015975
- Cfa016008
- Cfa022390
- Cfa025606

Cell cycle organisation > mitosis and meiosis > sister chromatid separation > meiosis II spindle orientation (2):
Cfa018204 Cfa023559
